Glycerolipid metabolism in Mycobacterium flavescens M6
Subsystem of EMBL GEMs Mycobacterium flavescens M6, a genome-scale metabolic model of Mycobacterium flavescens M6. It holds 3 reactions and 7 genes.
The model file names no subsystems; reactions are grouped by the subsystem or pathway that their identifiers have in BiGG, VMH, KEGG or MetaCyc, so a group may be only a fragment of its pathway.

1. Alcohol dehydrogenase  glycerol  NADP, EC 1.1.1.72
   D-Glyceraldehyde + H+ + NADPH → Glycerol + NADP+  (cytosol)
   Genes: WP_069414907.1 or WP_069416201.1

2. Dihydroxyacetone kinase, EC 2.7.1.29
   ATP + Dihydroxyacetone → ADP + Dihydroxyacetone phosphate + H+  (cytosol)
   Genes: WP_069413443.1 or WP_069413449.1

3. D-Glyceraldehyde dehydrogenase, EC 1.2.1.3
   D-Glyceraldehyde + H2O + NAD+ → (R)-Glycerate + 2 H+ + NADH  (cytosol)
   Genes: WP_069414555.1 or WP_069415006.1 or WP_069415863.1

Genes: WP_069414907.1, WP_069416201.1, WP_069413443.1, WP_069413449.1, WP_069414555.1, WP_069415006.1, WP_069415863.1